A KEGG organism pathway
Organism: Planococcus sp. Y42 (Prokaryotes > Bacteria > Bacilli > Planococcus)
The steps and any description are KEGG's general ones. This genome's genes are matched to them by orthology.

[Reactions]
- 1-Hydroxymethylnaphthalene => 1-Naphthaldehyde. 1-Hydroxymethylnaphthalene + NAD+ <=> 1-Naphthaldehyde + NADH + H+ (R06917, EC 1.1.1.1). Catalysed by S-(hydroxymethyl)glutathione dehydrogenase / alcohol dehydrogenase: B0X71_15550.
- (2-Naphthyl)methanol => 2-Naphthaldehyde. (2-Naphthyl)methanol + NAD+ <=> 2-Naphthaldehyde + NADH + H+ (R06927, EC 1.1.1.1). Catalysed by S-(hydroxymethyl)glutathione dehydrogenase / alcohol dehydrogenase: B0X71_15550.

The pathway described above: Naphthalene degradation - Planococcus sp. Y42
KEGG pathway pmar00626
Class: Metabolism > Xenobiotics biodegradation and metabolism
